Organism: Myiagra hebetior. Proteins placed by automatic annotation (unreviewed entries).

Sub-pathway: UDP-alpha-D-xylose from UDP-alpha-D-glucuronate
Step 1 of 1: UDP-glucuronate decarboxylase (EC 4.1.1.35). Genes: Uxs1 (MYIHEB_R03849, A0A7K9J7E6)
  UDP-alpha-D-glucuronate + H(+) = UDP-alpha-D-xylose + CO2 [RHEA:23916]

Pathway: UDP-alpha-D-xylose biosynthesis (nucleotide-sugar biosynthesis) in Myiagra hebetior.
